Pathway: Biotin metabolism - Gluconobacter thailandicus
KEGG pathway gti00780
Organism: Gluconobacter thailandicus (Prokaryotes > Bacteria > Alphaproteobacteria > Gluconobacter)
The steps and any description are KEGG's general ones. This genome's genes are matched to them by orthology.
Class: Metabolism > Metabolism of cofactors and vitamins

Pimeloyl-ACP biosynthesis, BioC-BioH pathway, malonyl-ACP => pimeloyl-ACP (module M00572, complete in this genome):
(1) Malonyl-[acyl-carrier protein] => Malonyl-[acp] methyl ester. S-Adenosyl-L-methionine + Malonyl-[acyl-carrier protein] <=> S-Adenosyl-L-homocysteine + Malonyl-[acp] methyl ester (R09543, EC 2.1.1.197). Catalysed by malonyl-CoA O-methyltransferase: FXF46_03915.
(2) Malonyl-[acp] methyl ester => 3-Ketoglutaryl-[acp] methyl ester. Malonyl-[acp] methyl ester + Malonyl-[acyl-carrier protein] <=> 3-Ketoglutaryl-[acp] methyl ester + CO2 + Acyl-carrier protein (R10115, EC 2.3.1.179). Catalysed by 3-oxoacyl-[acyl-carrier-protein] synthase II: fabF (FXF46_10755).
(3) 3-Ketoglutaryl-[acp] methyl ester => 3-Hydroxyglutaryl-[acp] methyl ester. 3-Ketoglutaryl-[acp] methyl ester + NADPH + H+ <=> 3-Hydroxyglutaryl-[acp] methyl ester + NADP+ (R10116, EC 1.1.1.100). Catalysed by 3-oxoacyl-[acyl-carrier protein] reductase: FXF46_03565, fabG (FXF46_10745), FXF46_11935, FXF46_15765.
(4) 3-Hydroxyglutaryl-[acp] methyl ester => Enoylglutaryl-[acp] methyl ester. 3-Hydroxyglutaryl-[acp] methyl ester <=> Enoylglutaryl-[acp] methyl ester + H2O (R10117, EC 4.2.1.59). Catalysed by 3-hydroxyacyl-[acyl-carrier-protein] dehydratase: fabZ (FXF46_09270).
(5) Enoylglutaryl-[acp] methyl ester => Glutaryl-[acp] methyl ester. Enoylglutaryl-[acp] methyl ester + NADPH + H+ <=> Glutaryl-[acp] methyl ester + NADP+ (R10118, EC 1.3.1.10). Catalysed by enoyl-[acyl-carrier protein] reductase I: fabI (FXF46_10485).
(6) Glutaryl-[acp] methyl ester => 3-Ketopimeloyl-[acp] methyl ester. Glutaryl-[acp] methyl ester + Malonyl-[acyl-carrier protein] <=> 3-Ketopimeloyl-[acp] methyl ester + CO2 + Acyl-carrier protein (R10119, EC 2.3.1.179). Catalysed by 3-oxoacyl-[acyl-carrier-protein] synthase II: fabF.
(7) 3-Ketopimeloyl-[acp] methyl ester => 3-Hydroxypimeloyl-[acp] methyl ester. 3-Ketopimeloyl-[acp] methyl ester + NADPH + H+ <=> 3-Hydroxypimeloyl-[acp] methyl ester + NADP+ (R10120, EC 1.1.1.100). Catalysed by 3-oxoacyl-[acyl-carrier protein] reductase: FXF46_03565, fabG, FXF46_11935, FXF46_15765.
(8) 3-Hydroxypimeloyl-[acp] methyl ester => Enoylpimeloyl-[acp] methyl ester. 3-Hydroxypimeloyl-[acp] methyl ester <=> Enoylpimeloyl-[acp] methyl ester + H2O (R10121, EC 4.2.1.59). Catalysed by 3-hydroxyacyl-[acyl-carrier-protein] dehydratase: fabZ.
(9) Enoylpimeloyl-[acp] methyl ester => Pimeloyl-[acyl-carrier protein] methyl ester. Enoylpimeloyl-[acp] methyl ester + NADPH + H+ <=> Pimeloyl-[acyl-carrier protein] methyl ester + NADP+ (R10122, EC 1.3.1.10). Catalysed by enoyl-[acyl-carrier protein] reductase I: fabI.
(10) Pimeloyl-[acyl-carrier protein] methyl ester => Pimeloyl-[acyl-carrier protein]. Pimeloyl-[acyl-carrier protein] methyl ester + H2O <=> Pimeloyl-[acyl-carrier protein] + Methanol (R09725, EC 3.1.1.85). Catalysed by pimeloyl-[acyl-carrier protein] methyl ester esterase: FXF46_03910.

Biotin biosynthesis, pimeloyl-ACP/CoA => biotin (module M00123, complete in this genome):
(1) Pimeloyl-[acyl-carrier protein] => 8-Amino-7-oxononanoate. Pimeloyl-[acyl-carrier protein] + L-Alanine <=> 8-Amino-7-oxononanoate + Acyl-carrier protein + CO2 (R10124, EC 2.3.1.47). Catalysed by 8-amino-7-oxononanoate synthase: FXF46_03905, FXF46_10825.
(2) New starting compound: Pimeloyl-CoA => 8-Amino-7-oxononanoate. Pimeloyl-CoA + L-Alanine <=> 8-Amino-7-oxononanoate + CoA + CO2 (R03210, EC 2.3.1.47). Catalysed by 8-amino-7-oxononanoate synthase: FXF46_03905, FXF46_10825.
(3) 8-Amino-7-oxononanoate => 7,8-Diaminononanoate. S-Adenosyl-L-methionine + 8-Amino-7-oxononanoate <=> S-Adenosyl-4-methylthio-2-oxobutanoate + 7,8-Diaminononanoate (R03231, EC 2.6.1.62). Catalysed by adenosylmethionine---8-amino-7-oxononanoate aminotransferase: FXF46_03900.
(4) 7,8-Diaminononanoate => Dethiobiotin. ATP + 7,8-Diaminononanoate + CO2 <=> ADP + Orthophosphate + Dethiobiotin (R03182, EC 6.3.3.3). Catalysed by dethiobiotin synthetase: bioD (FXF46_03920).
(5) Dethiobiotin => Biotin. Dethiobiotin + Sulfur donor + 2 S-Adenosyl-L-methionine + 2 e- + 2 H+ <=> Biotin + 2 L-Methionine + 2 5'-Deoxyadenosine (R01078, EC 2.8.1.6). Catalysed by biotin synthase: bioB (FXF46_10695).

Further reactions:
- 8-Amino-7-(carboxyamino)nonanoate => Dethiobiotin. 8-Amino-7-(carboxyamino)nonanoate + ATP <=> Dethiobiotin + ADP + Orthophosphate (R12934, EC 6.3.3.3). Catalysed by dethiobiotin synthetase: bioD.
- Biotin => Biotinyl-5'-AMP. ATP + Biotin <=> Diphosphate + Biotinyl-5'-AMP (R01074, EC 6.3.4.15). Catalysed by BirA family transcriptional regulator, biotin operon repressor / biotin---[acetyl-CoA-carboxylase] ligase: FXF46_15370.
- Biotinyl-5'-AMP => Holo-[carboxylase]. Biotinyl-5'-AMP + Apo-[carboxylase] <=> AMP + Holo-[carboxylase] (R05145, EC 6.3.4.15). Catalysed by BirA family transcriptional regulator, biotin operon repressor / biotin---[acetyl-CoA-carboxylase] ligase: FXF46_15370.

Modules complete in this genome:
- Biotin biosynthesis, pimeloyl-ACP/CoA => biotin (M00123)
- Pimeloyl-ACP biosynthesis, BioC-BioH pathway, malonyl-ACP => pimeloyl-ACP (M00572)
